Organism: Egicoccus halophilus. Proteins placed by automatic annotation (unreviewed entries).

Sub-pathway: (R)-pantoate from 3-methyl-2-oxobutanoate
Step 1 of 2: 3-methyl-2-oxobutanoate hydroxymethyltransferase (EC 2.1.2.11). Genes: panB (GCM10011354_27950, A0A8J3AC31)
  (6R)-5,10-methylene-5,6,7,8-tetrahydrofolate + 3-methyl-2-oxobutanoate + H2O = 2-dehydropantoate + (6S)-5,6,7,8-tetrahydrofolate [RHEA:11824]

Sub-pathway: beta-alanine from L-aspartate
Step 1 of 1: aspartate 1-decarboxylase (EC 4.1.1.11). Genes: panD (GCM10011354_25750, A0A8J3A9P8)
  L-aspartate + H(+) = beta-alanine + CO2 [RHEA:19497]

Sub-pathway: (R)-pantothenate from (R)-pantoate and beta-alanine
Step 1 of 1: pantoate--beta-alanine ligase (AMP-forming) (EC 6.3.2.1). Genes: panC (GCM10011354_25740, A0A8J3A990)
  (R)-pantoate + beta-alanine + ATP = (R)-pantothenate + AMP + diphosphate + H(+) [RHEA:10912]

Pathway: (R)-pantothenate biosynthesis (cofactor biosynthesis) in Egicoccus halophilus.
